A KEGG organism pathway
Organism: Methanobacterium subterraneum (Prokaryotes > Archaea > Methanobacteriota > Methanobacterium)
The steps and any description are KEGG's general ones. This genome's genes are matched to them by orthology.

## Reaction sequence 1
(1) L-Glutamate => N-Acetyl-L-glutamate. Acetyl-CoA + L-Glutamate <=> CoA + N-Acetyl-L-glutamate (R00259, EC 2.3.1.1). Catalysed by glutamate N-acetyltransferase / amino-acid N-acetyltransferase: BK009_03910.
(2) N-Acetyl-L-glutamate => N-Acetyl-L-glutamate 5-phosphate. ATP + N-Acetyl-L-glutamate <=> ADP + N-Acetyl-L-glutamate 5-phosphate (R02649, EC 2.7.2.8). Catalysed by acetylglutamate kinase: BK009_04320.
(3) N-Acetyl-L-glutamate 5-phosphate => N-Acetyl-L-glutamate 5-semialdehyde. N-Acetyl-L-glutamate 5-semialdehyde + Orthophosphate + NADP+ <=> N-Acetyl-L-glutamate 5-phosphate + NADPH + H+ (R03443, EC 1.2.1.38). Catalysed by N-acetyl-gamma-glutamyl-phosphate reductase: BK009_04330.
(4) N-Acetyl-L-glutamate 5-semialdehyde => N-Acetylornithine. N-Acetylornithine + 2-Oxoglutarate <=> N-Acetyl-L-glutamate 5-semialdehyde + L-Glutamate (R02283, EC 2.6.1.11). Catalysed by acetylornithine/N-succinyldiaminopimelate aminotransferase: BK009_09360.
(5) N-Acetylornithine <=> L-Ornithine. N-Acetylornithine + L-Glutamate <=> L-Ornithine + N-Acetyl-L-glutamate (R02282, EC 2.3.1.35). Catalysed by glutamate N-acetyltransferase / amino-acid N-acetyltransferase: BK009_03910.

## Reaction sequence 2
(1) Carbamoyl phosphate + L-Ornithine => L-Citrulline. Carbamoyl phosphate + L-Ornithine <=> Orthophosphate + L-Citrulline (R01398, EC 2.1.3.3). Catalysed by ornithine carbamoyltransferase: BK009_09635.
(2) L-Citrulline + L-Aspartate => N-(L-Arginino)succinate. ATP + L-Citrulline + L-Aspartate <=> AMP + Diphosphate + N-(L-Arginino)succinate (R01954, EC 6.3.4.5). Catalysed by argininosuccinate synthase: BK009_08265.
(3) N-(L-Arginino)succinate => L-Arginine + Fumarate. N-(L-Arginino)succinate <=> Fumarate + L-Arginine (R01086, EC 4.3.2.1). Catalysed by argininosuccinate lyase: BK009_05945.

## Reaction sequence 3 (genes listed for only part of it)
(1) Ammonia => L-Glutamine. ATP + L-Glutamate + Ammonia <=> ADP + Orthophosphate + L-Glutamine (R00253, EC 6.3.1.2). Catalysed by glutamine synthetase: BK009_00885, BK009_10520, BK009_02185.
(2) L-Glutamine => Carbamoyl phosphate. 2 ATP + L-Glutamine + HCO3- + H2O <=> 2 ADP + Orthophosphate + L-Glutamate + Carbamoyl phosphate (R00575, EC 6.3.5.5). Catalysed by carbamoyl-phosphate synthase large subunit: BK009_00370; carbamoyl-phosphate synthase small subunit: BK009_00375.
(3) Carbamoyl phosphate => L-Citrulline. Reaction R01398 (BK009_09635), as in step 1 of reaction sequence 2.
(4) L-Citrulline => N-(L-Arginino)succinate. Reaction R01954 (BK009_08265), as in step 2 of reaction sequence 2.
(5) N-(L-Arginino)succinate => L-Arginine. Reaction R01086 (BK009_05945), as in step 3 of reaction sequence 2.
(6) L-Arginine => CO2 + Ammonia. Reaction R13308. No gene is listed for this step.

## Further reactions
* L-Glutamate <=> Ammonia. L-Glutamate + NADP+ + H2O <=> 2-Oxoglutarate + Ammonia + NADPH + H+ (R00248, EC 1.4.1.4). Catalysed by glutamate dehydrogenase (NADP+): BK009_03290.
* L-Glutamine => Ammonia. L-Glutamine + H2O <=> L-Glutamate + Ammonia (R00256, EC 3.5.1.2, 6.3.5.5). Catalysed by carbamoyl-phosphate synthase large subunit: BK009_00370; carbamoyl-phosphate synthase small subunit: BK009_00375; phosphoribosylformylglycinamidine synthase subunit PurQ / glutaminase: BK009_01195.
* 2-Oxoglutarate => L-Glutamate. L-Aspartate + 2-Oxoglutarate <=> Oxaloacetate + L-Glutamate (R00355, EC 2.6.1.1). Catalysed by aspartate aminotransferase: BK009_05200, BK009_05980.

This pathway is Arginine biosynthesis - Methanobacterium subterraneum.
KEGG pathway msub00220
Class: Metabolism > Amino acid metabolism

## Modules complete in this genome
* Ornithine biosynthesis, glutamate => ornithine (M00028)
* Arginine biosynthesis, ornithine => arginine (M00844)
